MapMan bin: secondary metabolism > phenylpropanoids > unspecified
Species: Eucalyptus grandis
Database: MapMan bin assignment (MapMan 3, Phytozome 201)
Identifier: 16.2.99.1005
Parent bin: secondary metabolism > phenylpropanoids > unspecified

Genes assigned to this bin (1):
- n-cinnamoylglycine
